Gut microbiome atlas model msp_1291: Fatty acid biosynthesis
Organism: unclassified Clostridiales Family XIII. Incertae Sedis (metagenomic species pangenome msp_1291)
41 reactions.
The model file names no subsystems; reactions are grouped by the subsystem or pathway that their identifiers have in BiGG, VMH, KEGG or MetaCyc, so a group may be only a fragment of its pathway.

1. Acetyl-CoA:carbon-dioxide ligase (ADP-forming) (rxn00533), EC 6.4.1.2
   ATP + Acetyl-CoA + H2CO3 <=> ADP + Phosphate + H+ + Malonyl-CoA  (cytosol)

2. malonyl-ACP:[acyl-carrier-protein] transferase (rxn05465), EC 2.3.1.0, 2.3.1.39, 2.3.1.85, 2.3.1.86
   Malonyl-CoA + ACP <=> CoA + Malonyl-acyl-carrierprotein-  (cytosol)

3. Octanoyl-[acyl-carrier protein]:malonyl-[acyl-carrier-protein] (rxn05343), EC 2.3.1.41, 2.3.1.85, 2.3.1.86, 2.3.1.179, 2.3.1.180
   H+ + Octanoyl-ACP + Malonyl-acyl-carrierprotein- => CO2 + 3-oxodecanoyl-acp + ACP  (cytosol)

4. (3R)-3-Hydroxydecanoyl-[acyl-carrier-protein]:NADP+ oxidoreductase (rxn05338), EC 1.1.1.100, 2.3.1.85, 2.3.1.86
   NADPH + H+ + 3-oxodecanoyl-acp => NADP + (R)-3-Hydroxydecanoyl-[acyl-carrier protein]  (cytosol)

5. (3R)-3-Hydroxybutanoyl-[acyl-carrier-protein] hydro-lyase (rxn05333), EC 2.3.1.85, 2.3.1.86, 4.2.1.58, 4.2.1.60, 4.2.1.61
   (R)-3-Hydroxydecanoyl-[acyl-carrier protein] <=> H2O + (2E)-Decenoyl-[acp]  (cytosol)

6. Decanoyl-[acyl-carrier protein]:malonyl-CoA (rxn05327), EC 1.3.1.9, 2.3.1.86
   NADH + H+ + (2E)-Decenoyl-[acp] => NAD + Decanoyl-ACP  (cytosol)

7. Decanoyl-[acyl-carrier protein]:malonyl-[acyl-carrier-protein] (rxn05348), EC 2.3.1.41, 2.3.1.85, 2.3.1.86, 2.3.1.179, 2.3.1.180
   H+ + Decanoyl-ACP + Malonyl-acyl-carrierprotein- => CO2 + 3-oxododecanoyl-acp + ACP  (cytosol)

8. (3R)-3-Hydroxydodecanoyl-[acyl-carrier-protein]:NADP+ oxidoreductase (rxn05340), EC 1.1.1.100, 2.3.1.85, 2.3.1.86
   NADPH + H+ + 3-oxododecanoyl-acp => NADP + D-3-Hydroxydodecanoyl-[acp]  (cytosol)

9. (3R)-3-Hydroxybutanoyl-[acyl-carrier-protein] hydro-lyase (rxn05331), EC 2.3.1.85, 2.3.1.86, 4.2.1.58, 4.2.1.60, 4.2.1.61
   D-3-Hydroxydodecanoyl-[acp] <=> H2O + (2E)-Dodecenoyl-[acp]  (cytosol)

10. Dodecanoyl-[acyl-carrier protein]:malonyl-CoA (rxn05324), EC 1.3.1.9, 2.3.1.86
   NADH + H+ + (2E)-Dodecenoyl-[acp] => NAD + Dodecanoyl-ACP  (cytosol)

11. dodecanoyl-[acyl-carrier-protein]:malonyl-[acyl-carrier-protein] (rxn05345), EC 2.3.1.41, 2.3.1.85, 2.3.1.86, 2.3.1.179, 2.3.1.180
   H+ + Dodecanoyl-ACP + Malonyl-acyl-carrierprotein- => CO2 + 3-oxotetradecanoyl-acp + ACP  (cytosol)

12. (3R)-3-Hydroxytetradecanoyl-[acyl-carrier-protein]:NADP+ (rxn05342), EC 1.1.1.100, 2.3.1.85, 2.3.1.86
   NADPH + H+ + 3-oxotetradecanoyl-acp => NADP + HMA  (cytosol)

13. (3R)-3-Hydroxypalmitoyl-[acyl-carrier-protein] hydro-lyase (rxn05335), EC 2.3.1.85, 2.3.1.86, 4.2.1.61
   HMA <=> H2O + (2E)-Tetradecenoyl-[acp]  (cytosol)

14. Tetradecanoyl-[acyl-carrier protein]:malonyl-CoA (rxn05323), EC 1.3.1.9, 2.3.1.86
   NADH + H+ + (2E)-Tetradecenoyl-[acp] => NAD + Myristoyl-ACP  (cytosol)

15. Tetradecanoyl-[acyl-carrier protein]:malonyl-[acyl-carrier-protein] (rxn05344), EC 2.3.1.41, 2.3.1.85, 2.3.1.86, 2.3.1.179, 2.3.1.180
   H+ + Myristoyl-ACP + Malonyl-acyl-carrierprotein- => CO2 + 3-oxohexadecanoyl-acp + ACP  (cytosol)

16. (3R)-3-Hydroxypalmitoyl-[acyl-carrier-protein]:NADP+ oxidoreductase (rxn05336), EC 1.1.1.100, 2.3.1.85, 2.3.1.86
   NADPH + H+ + 3-oxohexadecanoyl-acp => NADP + R-3-hydroxypalmitoyl-acyl-carrierprotein-  (cytosol)

17. (3R)-3-Hydroxypalmitoyl-[acyl-carrier-protein] hydro-lyase (rxn05332), EC 2.3.1.85, 2.3.1.86, 4.2.1.61
   R-3-hydroxypalmitoyl-acyl-carrierprotein- <=> H2O + (2E)-Hexadecenoyl-[acp]  (cytosol)

18. Hexadecanoyl-[acyl-carrier protein]:malonyl-CoA (rxn05328), EC 1.3.1.9, 2.3.1.86
   NADH + H+ + (2E)-Hexadecenoyl-[acp] => NAD + hexadecanoyl-acp  (cytosol)

19. Oleoyl-[acyl-carrier-protein] hydrolase (rxn06033), EC 2.3.1.85, 3.1.2.14
   H2O + hexadecanoyl-acp => H+ + Palmitate + ACP  (cytosol)

20. Palmitate:CoA ligase (AMP-forming) (rxn00947), EC 6.2.1.3
   ATP + CoA + H+ + Palmitate => PPi + AMP + Palmitoyl-CoA  (cytosol)

21. fatty-acyl-ACP hydrolase (rxn08434), EC 3.1.2.14
   H2O + Myristoyl-ACP => H+ + Myristic acid + ACP  (cytosol)

22. Dodecanoyl-[acyl-carrier-protein] hydrolase (rxn06556), EC 3.1.2.21, 3.1.2.14
   H2O + Dodecanoyl-ACP => H+ + ddca + ACP  (cytosol)

23. fatty-acyl-ACP hydrolase (rxn08433), EC 3.1.2.14, 3.1.2.-
   H2O + Decanoyl-ACP => H+ + Decanoate + ACP  (cytosol)

24. butyryl-[acyl-carrier protein]:malonyl-[acyl-carrier-protein] (rxn05346), EC 2.3.1.41, 2.3.1.85, 2.3.1.86, 2.3.1.179, 2.3.1.180
   H+ + Butyryl-ACP + Malonyl-acyl-carrierprotein- => CO2 + 3-Oxohexanoyl-[acp] + ACP  (cytosol)

25. (3R)-3-Hydroxyhexanoyl-[acyl-carrier-protein]:NADP+ oxidoreductase (rxn05337), EC 1.1.1.100, 2.3.1.85, 2.3.1.86
   NADPH + H+ + 3-Oxohexanoyl-[acp] => NADP + D-3-Hydroxyhexanoyl-[acp]  (cytosol)

26. (3R)-3-Hydroxybutanoyl-[acyl-carrier-protein] hydro-lyase (rxn05330), EC 2.3.1.85, 2.3.1.86, 4.2.1.58
   D-3-Hydroxyhexanoyl-[acp] <=> H2O + (2E)-Hexenoyl-[acp]  (cytosol)

27. Hexanoyl-[acyl-carrier protein]:malonyl-CoA (rxn05326), EC 1.3.1.9, 2.3.1.86
   NADH + H+ + (2E)-Hexenoyl-[acp] => NAD + Hexanoyl-ACP  (cytosol)

28. hexanoyl-[acyl-carrier protein]:malonyl-[acyl-carrier-protein] (rxn05350), EC 2.3.1.41, 2.3.1.85, 2.3.1.86, 2.3.1.179, 2.3.1.180
   H+ + Hexanoyl-ACP + Malonyl-acyl-carrierprotein- => CO2 + 3-oxooctanoyl-acp + ACP  (cytosol)

29. (3R)-3-Hydroxyoctanoyl-[acyl-carrier-protein]:NADP+ oxidoreductase (rxn05341), EC 1.1.1.100, 2.3.1.85, 2.3.1.86
   NADPH + H+ + 3-oxooctanoyl-acp => NADP + (R)-3-Hydroxyoctanoyl-[acyl-carrier protein]  (cytosol)

30. (3R)-3-Hydroxybutanoyl-[acyl-carrier-protein] hydro-lyase (rxn05334), EC 2.3.1.85, 2.3.1.86, 4.2.1.58, 4.2.1.59, 4.2.1.61
   (R)-3-Hydroxyoctanoyl-[acyl-carrier protein] <=> H2O + (2E)-Octenoyl-[acp]  (cytosol)

31. Octanoyl-[acyl-carrier protein]:malonyl-CoA (rxn05325), EC 1.3.1.9, 2.3.1.86
   NADH + H+ + (2E)-Octenoyl-[acp] => NAD + Octanoyl-ACP  (cytosol)

32. fatty-acyl-ACP hydrolase (rxn08438), EC 3.1.2.14, 3.1.2.-
   H2O + Octanoyl-ACP => H+ + octanoate + ACP  (cytosol)

33. Acyl-[acyl-carrier-protein]:malonyl-[acyl-carrier-protein] (rxn05347), EC 2.3.1.41, 2.3.1.85, 2.3.1.86, 2.3.1.179, 2.3.1.180
   H+ + Malonyl-acyl-carrierprotein- + Acetyl-ACP => CO2 + Acetoacetyl-ACP + ACP  (cytosol)

34. (3R)-3-Hydroxybutanoyl-[acyl-carrier protein]:NADP+ oxidoreductase (rxn05339), EC 1.1.1.100, 2.3.1.85, 2.3.1.86
   NADP + (R)-3-Hydroxybutanoyl-[acyl-carrier protein] <=> NADPH + H+ + Acetoacetyl-ACP  (cytosol)

35. (3R)-3-Hydroxybutanoyl-[acyl-carrier-protein] hydro-lyase (rxn05329), EC 4.2.1.58
   (R)-3-Hydroxybutanoyl-[acyl-carrier protein] <=> H2O + But-2-enoyl-[acyl-carrier protein]  (cytosol)

36. Butyryl-[acyl-carrier protein]:malonyl-CoA (rxn05322), EC 1.3.1.9, 2.3.1.86
   NADH + H+ + But-2-enoyl-[acyl-carrier protein] => NAD + Butyryl-ACP  (cytosol)

37. Oleoyl-[acyl-carrier-protein] hydrolase (rxn06251), EC 3.1.2.14
   H2O + Octadecenoyl-ACP => H+ + Oleate + ACP  (cytosol)

38. 3oxoacyl-acp reductase (c18:0) (rxn07577), EC 1.1.1.100
   NADPH + H+ + 3-Oxostearoyl-[acp] => NADP + 3-Hydroxystearoyl-[acp]  (cytosol)

39. 3hydroxyacyl-acp dehydratase (c18:0) (rxn07578), EC 4.2.1.-
   H2O + (2E)-Octadecenoyl-[acp] => 3-Hydroxystearoyl-[acp]  (cytosol)

40. rxn07579, EC 1.3.1.-
   NADH + H+ + (2E)-Octadecenoyl-[acp] => NAD + Stearoyl-[acyl-carrier protein]  (cytosol)

41. fatty-acyl-ACP hydrolase (rxn09456), EC 3.1.2.14
   H2O + Octadecanoyl-ACP => H+ + ocdca + ACP  (cytosol)